Organism: Candidatus Syntrophocurvum alkaliphilum, genome GCF_009734445.1 (Clostridia); 2 of 8 orthologous groups of one pathway present.

- dxs, Deoxyxylulose-5-phosphate synthase (COG1154; EC 2.2.1.7): SYNTR_RS01805 (WP_156202912.1, 638 aa)
- SNZ1, Pyridoxal 5'-phosphate synthase subunit PdxS (COG0214; EC 4.3.3.6): SYNTR_RS09965 (WP_156204366.1, 294 aa)
Not found in this genome: PdxB (COG1052), pdxA (COG1995), pdxJ (COG0854), pdxK (COG2240), pdxH (COG0259), SNZ2 (COG0311)

Pathway or system: Pyridoxal phosphate biosynthesis.
